Erythritol degradation in Erythrobacter litoralis HTCC2594

Class: Carbohydrate metabolism. Proteins placed by automatic annotation (unreviewed entries).

Member: L-erythrulose-1-phosphate isomerase (EC 5.3.1.33). Genes: tpiA (ELI_06470, Q2NAA5)
  L-erythrulose 1-phosphate = D-erythrulose 4-phosphate [RHEA:49588]
